# Protein biosynthesis > ribosome biogenesis > large ribosomal subunit (LSU) > LSU processome > pre-60S ribosomal subunit nuclear assembly > PES-BOP1-WDR12 (PeBoW) complex > component BOP1

Organism: Brassica oleracea
Source: MapMan bin assignment (PLAZA 5.0)

Genes assigned to this bin (2):
- BolC3t15332H
- BolC4t22236H

Identifier: 17.1.2.2.1.10.2
Parent bin: Protein biosynthesis > ribosome biogenesis > large ribosomal subunit (LSU) > LSU processome > pre-60S ribosomal subunit nuclear assembly > PES-BOP1-WDR12 (PeBoW) complex
